Organism: Tenacibaculum skagerrakense. Proteins placed by automatic annotation (unreviewed entries).

Sub-pathway: glycine from L-threonine
Step 2 of 2: glycine C-acetyltransferase (EC 2.3.1.29). Genes: kbl (EV195_101349, A0A4R2P109)
  glycine + acetyl-CoA = (2S)-2-amino-3-oxobutanoate + CoA [RHEA:20736]

Pathway: L-threonine degradation via oxydo-reductase pathway (amino-acid degradation) in Tenacibaculum skagerrakense.
